Organism: Zea mays CML228
Source: MaizeGDB_E2P2_CML228 E2P2 pathway table (computationally predicted pathway/genome database)

Reactions in order:
1. glycerone phosphate + NAD(P)H + H+ => sn-glycerol 3-phosphate + NAD(P)+ (EC 1.1.1.94)
   no enzyme is linked to this step in the database
2. an acyl-[acyl-carrier protein] + sn-glycerol 3-phosphate => a 2-lysophosphatidate + a soluble [acyl-carrier protein] (EC 2.3.1.15)
   enzyme: glycerol-3-phosphate 1-O-acyltransferase, encoded by Zm00022ab005270, Zm00022ab024530, Zm00022ab048680, Zm00022ab056830, Zm00022ab063980, Zm00022ab117150, Zm00022ab128860, Zm00022ab138270, Zm00022ab148890, Zm00022ab160730, Zm00022ab175010, Zm00022ab228300, Zm00022ab294410, Zm00022ab329200, Zm00022ab353600, Zm00022ab357300, Zm00022ab364960, Zm00022ab401420
3. a 2-lysophosphatidate + an acyl-[acyl-carrier protein] => a phosphatidate + a soluble [acyl-carrier protein] (EC 2.3.1.51)
   enzyme: 1-acylglycerol-3-phosphate O-acyltransferase, encoded by Zm00022ab103810, Zm00022ab116320, Zm00022ab152820, Zm00022ab167560, Zm00022ab200000, Zm00022ab223420, Zm00022ab297000
4. CTP + a phosphatidate + H+ => a CDP-diacylglycerol + diphosphate (EC 2.7.7.41)
   enzyme: phosphatidate cytidylyltransferase, encoded by Zm00022ab098780, Zm00022ab154020, Zm00022ab204330, Zm00022ab211310, Zm00022ab233990, Zm00022ab376230
5. a CDP-diacylglycerol + sn-glycerol 3-phosphate => CMP + a phosphatidylglycerophosphate + H+ (EC 2.7.8.5)
   enzyme: CDP-diacylglycerol--glycerol-3-phosphate 1-phosphatidyltransferase, encoded by Zm00022ab152490
6. a phosphatidylglycerophosphate + H2O => a phosphatidylglycerol + phosphate (EC 3.1.3.27)
   enzyme: phosphatidylglycerophosphatase, encoded by Zm00022ab152290

Genes (33): Zm00022ab005270, Zm00022ab024530, Zm00022ab048680, Zm00022ab056830, Zm00022ab063980, Zm00022ab117150, Zm00022ab128860, Zm00022ab138270, Zm00022ab148890, Zm00022ab160730, Zm00022ab175010, Zm00022ab228300, Zm00022ab294410, Zm00022ab329200, Zm00022ab353600, Zm00022ab357300, Zm00022ab364960, Zm00022ab401420, Zm00022ab103810, Zm00022ab116320, Zm00022ab152820, Zm00022ab167560, Zm00022ab200000, Zm00022ab223420, Zm00022ab297000, Zm00022ab098780, Zm00022ab154020, Zm00022ab204330, Zm00022ab211310, Zm00022ab233990, Zm00022ab376230, Zm00022ab152490, Zm00022ab152290

Pathway name: phosphatidylglycerol biosynthesis I (plastidic)

Identifier: PWY4FS-7
Pathway class: Phosphatidylglycerol Biosynthesis
Sub-pathways: CDP-diacylglycerol biosynthesis II
Evidence in the reference record: computational

Summary (from the reference record of this pathway):
This pathway occurs in the plastid. Plastid envelop and thylakoid membranes are predominated by glycolipids. Phosphatidylglycerol is the the only phospholipid found in chloroplast thylakoids, and is critical for the structural and functional integrity of the thylakoid membranes. In this pathway, phosphatidylglycerol is assembled de novo from the newly synthesized fatty acids (acyl-ACPs) within the plastid. It is also referred as the prokaryotic pathway. In Arabidopsis, this pathway accounts for about 85% of phosphatidylglycerol in the plastid.
